Pathway: Glyoxylate and dicarboxylate metabolism - Corynebacterium minutissimum
KEGG pathway cmin00630
Organism: Corynebacterium minutissimum (Prokaryotes > Bacteria > Actinomycetota > Corynebacterium)
Projected from a reference pathway through KEGG orthologs, so not all of it need apply to this organism.
Class: Metabolism > Carbohydrate metabolism

## Glyoxylate cycle (module M00012, partly present)
(1) Acetyl-CoA + Oxaloacetate <=> Citrate. Citrate + CoA <=> Acetyl-CoA + H2O + Oxaloacetate (R00351, EC 2.3.3.1, 2.3.3.5). Catalysed by citrate synthase: gltA (NCTC10288_01768); 2-methylcitrate synthase: prpC (NCTC10288_02000).
(2) Citrate <=> cis-Aconitate. Citrate <=> cis-Aconitate + H2O (R01325, EC 4.2.1.3). Catalysed by aconitate hydratase: acn (NCTC10288_01290).
(3) cis-Aconitate <=> Isocitrate. Isocitrate <=> cis-Aconitate + H2O (R01900, EC 4.2.1.3). Catalysed by aconitate hydratase: acn.
(4) Isocitrate => Glyoxylate. Reaction R00479. No gene is listed for this step.
(5) Acetyl-CoA + Glyoxylate => (S)-Malate. Reaction R00472 or R00473 then R10612. No gene is listed for this step.
(6) (S)-Malate <=> Oxaloacetate. (S)-Malate + NAD+ <=> Oxaloacetate + NADH + H+ (R00342, EC 1.1.1.37). Catalysed by malate dehydrogenase: mdh (NCTC10288_00559).

## Further reactions
Acetyl-CoA => Acetoacetyl-CoA. 2 Acetyl-CoA <=> CoA + Acetoacetyl-CoA (R00238, EC 2.3.1.9). Catalysed by acetyl-CoA C-acetyltransferase: fadA2 (NCTC10288_00400), bktB (NCTC10288_01963).
Propanoyl-CoA => (S)-Methylmalonyl-CoA. ATP + Propanoyl-CoA + HCO3- <=> ADP + Orthophosphate + (S)-Methylmalonyl-CoA (R01859, EC 6.4.1.3). Catalysed by acetyl-CoA/propionyl-CoA/long-chain acyl-CoA carboxylase, biotin carboxylase, biotin carboxyl carrier protein: accBC2 (NCTC10288_01952), accBC1 (NCTC10288_01994); propionyl-CoA/long-chain acyl-CoA carboxylase carboxyl transferase subunit: dts2 (NCTC10288_01986), dts1 (NCTC10288_01987); acyl-CoA carboxylase epsilon subunit: accE (NCTC10288_01988).
Hydrogen peroxide => Oxygen. 2 Hydrogen peroxide <=> Oxygen + 2 H2O (R00009, EC 1.11.1.6). Catalysed by catalase: katA (NCTC10288_02353).
Glycine => L-Serine. 5,10-Methylenetetrahydrofolate + Glycine + H2O <=> Tetrahydrofolate + L-Serine (R00945, EC 2.1.2.1). Catalysed by glycine hydroxymethyltransferase: glyA (NCTC10288_01617).
Glycine => Ammonia. Glycine + Tetrahydrofolate + NAD+ <=> 5,10-Methylenetetrahydrofolate + Ammonia + CO2 + NADH + H+ (R01221, EC 1.4.1.27). Catalysed by glycine cleavage system P protein (glycine dehydrogenase): gcvP (NCTC10288_00768); dihydrolipoyl dehydrogenase: lpd (NCTC10288_02272); glycine cleavage system T protein (aminomethyltransferase): gcvT_2 (NCTC10288_00767); glycine cleavage system H protein: gcvH (NCTC10288_00766).
Formate <=> CO2. Formate + NAD+ <=> H+ + CO2 + NADH (R00519, EC 1.17.1.9). Catalysed by formate dehydrogenase major subunit: fdnG2 (NCTC10288_01581), fdnG1 (NCTC10288_01582); formate dehydrogenase iron-sulfur subunit: fdxH (NCTC10288_01580).
2-Oxoglutarate + Glyoxylate => 2-Hydroxy-3-oxoadipate. 2-Hydroxy-3-oxoadipate + CO2 <=> 2-Oxoglutarate + Glyoxylate (R00474, EC 2.2.1.5). Catalysed by multifunctional 2-oxoglutarate metabolism enzyme: kgd (NCTC10288_01533).
L-Glutamate => L-Glutamine. ATP + L-Glutamate + Ammonia <=> ADP + Orthophosphate + L-Glutamine (R00253, EC 6.3.1.2). Catalysed by glutamine synthetase: glnA2 (NCTC10288_00747), glnA1 (NCTC10288_00761).
D-Glycerate => 2-Phospho-D-glycerate. D-Glycerate + ATP <=> 2-Phospho-D-glycerate + ADP (R08572, EC 2.7.1.165). Catalysed by glycerate 2-kinase: glrK (NCTC10288_00873).

## Compounds on the reference map, across all species
Oxygen; CO2; Ammonia; Pyruvate; Acetyl-CoA; L-Glutamate; 2-Oxoglutarate; Hydrogen peroxide; Acetate; Oxaloacetate; Glycine; Succinate; Glyoxylate; Formate; L-Glutamine; L-Serine; Succinyl-CoA; Propanoyl-CoA; Glycerone phosphate; Butanoyl-CoA; (S)-Malate; Citrate; Glycolate; Hydroxypyruvate; 3-Phospho-D-glycerate; Oxalate; D-Glycerate; Glycolaldehyde; Isocitrate; Oxalyl-CoA; Acetoacetyl-CoA; cis-Aconitate; meso-Tartaric acid; 2-Phospho-D-glycerate; (S)-Methylmalonyl-CoA; Formyl-CoA; Crotonoyl-CoA; Pentanoyl-CoA; (R,R)-Tartaric acid; Dihydroxyfumarate; 2-Phosphoglycolate; 4-Hydroxy-2-oxoglutarate; 2-Hydroxy-3-oxopropanoate; D-Ribulose 1,5-bisphosphate; (R)-Methylmalonyl-CoA; Ethylene glycol; Mesaconate; 3-Ethylmalate; 3-Oxalomalate; 3-Propylmalate; Formyl phosphate; 2-Hydroxy-3-oxoadipate; 2-Hydroxy-3-oxosuccinate; trans-2,3-Epoxysuccinate; (R)-3-Hydroxybutanoyl-CoA; L-threo-3-Methylaspartate; L-Malyl-CoA; L-erythro-3-Methylmalyl-CoA; 2-Methylfumaryl-CoA; N-Formylderivatives; (2S)-Ethylmalonyl-CoA; (2S)-Methylsuccinyl-CoA; (2R)-Ethylmalonyl-CoA; D-Ribulose 1-phosphate

## Modules complete in this genome
Glycine cleavage system (M00621)

## Related pathways
Glycolysis / Gluconeogenesis; Citrate cycle (TCA cycle); Pentose phosphate pathway; Ascorbate and aldarate metabolism; Fatty acid degradation; Purine metabolism; Alanine, aspartate and glutamate metabolism; Glycine, serine and threonine metabolism; Pyruvate metabolism; Carbon fixation by Calvin cycle; Vitamin B6 metabolism; Nitrogen metabolism
